A KEGG organism pathway
Organism: Sorex araneus (European shrew) (Eukaryotes > Animals > Mammals > Eulipotyphla)
Genes are placed on KEGG's reference pathway by orthology. The organism may not use every step.

[Reactions]
* Naphthalene => (1S,2R)-Naphthalene 1,2-oxide + (1R,2S)-Naphthalene 1,2-oxide. Naphthalene + NADPH + Oxygen + H+ <=> (1R,2S)-Naphthalene 1,2-oxide + NADP+ + H2O (R07000, EC 1.14.14.1). Catalysed by cytochrome P450 family 1 subfamily A1: 101550604; cytochrome P450 family 1 subfamily A2: 101544097; cytochrome P450 family 2 subfamily F: 101547636; cytochrome P450 family 2 subfamily S1: 101545275.
* (1R,2S)-Naphthalene 1,2-oxide => (1R)-Hydroxy-(2R)-glutathionyl-1,2-dihydronaphthalene. (1R,2S)-Naphthalene 1,2-oxide + Glutathione <=> (1R)-Hydroxy-(2R)-glutathionyl-1,2-dihydronaphthalene (R07002, EC 2.5.1.18). Catalysed by glutathione S-transferase: MGST1 (101539867), 101543479, 101543744, 101545361, 101545806, 101546243, 101546536, 101546676, 101547102, GSTM3 (101547538), MGST3 (101548683), MGST2 (101548751), 101551022, GSTO1 (101552024), 101557248, 101557519, 101557792, 101558058, 101558495, 101559037, GSTA4 (101559303); prostaglandin-H2 D-isomerase / glutathione transferase: HPGDS (101540852); glutathione S-transferase kappa 1: GSTK1 (101547680); glutathione S-transferase P: GSTP1 (101553461), 101553725.
* (1R,2S)-Naphthalene 1,2-oxide => 1,2-Dihydronaphthalene-1,2-diol. (1R,2S)-Naphthalene 1,2-oxide + H2O <=> 1,2-Dihydronaphthalene-1,2-diol (R07013, EC 3.3.2.9). Catalysed by microsomal epoxide hydrolase: EPHX1 (101537100).
* 1,2-Dihydronaphthalene-1,2-diol => Naphthalene-1,2-diol. 1,2-Dihydronaphthalene-1,2-diol + NADP+ <=> Naphthalene-1,2-diol + NADPH + H+ (R07015, EC 1.3.1.20). Catalysed by dihydrodiol dehydrogenase / D-xylose 1-dehydrogenase (NADP): DHDH (101540687).
* (1S,2R)-Naphthalene 1,2-oxide => (1R)-Glutathionyl-(2R)-hydroxy-1,2-dihydronaphthalene. (1S,2R)-Naphthalene 1,2-oxide + Glutathione <=> (1R)-Glutathionyl-(2R)-hydroxy-1,2-dihydronaphthalene (R07003, EC 2.5.1.18). Catalysed by glutathione S-transferase: MGST1, 101543479, 101543744, 101545361, 101545806, 101546243, 101546536, 101546676, 101547102, GSTM3, MGST3, MGST2, 101551022, GSTO1, 101557248, 101557519, 101557792, 101558058, 101558495, 101559037, GSTA4; prostaglandin-H2 D-isomerase / glutathione transferase: HPGDS; glutathione S-transferase kappa 1: GSTK1; glutathione S-transferase P: GSTP1, 101553725.
* (1S,2R)-Naphthalene 1,2-oxide => (1S)-Hydroxy-(2S)-glutathionyl-1,2-dihydronaphthalene. (1S,2R)-Naphthalene 1,2-oxide + Glutathione <=> (1S)-Hydroxy-(2S)-glutathionyl-1,2-dihydronaphthalene (R07004, EC 2.5.1.18). Catalysed by glutathione S-transferase: MGST1, 101543479, 101543744, 101545361, 101545806, 101546243, 101546536, 101546676, 101547102, GSTM3, MGST3, MGST2, 101551022, GSTO1, 101557248, 101557519, 101557792, 101558058, 101558495, 101559037, GSTA4; prostaglandin-H2 D-isomerase / glutathione transferase: HPGDS; glutathione S-transferase kappa 1: GSTK1; glutathione S-transferase P: GSTP1, 101553725.
* (1S,2R)-Naphthalene 1,2-oxide => 1,2-Dihydronaphthalene-1,2-diol. (1S,2R)-Naphthalene 1,2-oxide + H2O <=> 1,2-Dihydronaphthalene-1,2-diol (R07014, EC 3.3.2.9). Catalysed by microsomal epoxide hydrolase: EPHX1.
* Naphthalene => (1S,2R)-Naphthalene 1,2-oxide + (1R,2S)-Naphthalene 1,2-oxide. Naphthalene + NADPH + Oxygen + H+ <=> (1S,2R)-Naphthalene 1,2-oxide + NADP+ + H2O (R07001, EC 1.14.14.1). Catalysed by cytochrome P450 family 1 subfamily A1: 101550604; cytochrome P450 family 1 subfamily A2: 101544097; cytochrome P450 family 2 subfamily F: 101547636; cytochrome P450 family 2 subfamily S1: 101545275.
* 1-Nitronaphthalene => 1-Nitronaphthalene-5,6-oxide + 1-Nitronaphthalene-7,8-oxide. 1-Nitronaphthalene + NADPH + Oxygen + H+ <=> 1-Nitronaphthalene-7,8-oxide + NADP+ + H2O (R07021, EC 1.14.14.1). Catalysed by cytochrome P450 family 1 subfamily A1: 101550604; cytochrome P450 family 1 subfamily A2: 101544097.
* 1-Nitronaphthalene-7,8-oxide => 1-Nitro-7-hydroxy-8-glutathionyl-7,8-dihydronaphthalene. 1-Nitronaphthalene-7,8-oxide + Glutathione <=> 1-Nitro-7-hydroxy-8-glutathionyl-7,8-dihydronaphthalene (R07023, EC 2.5.1.18). Catalysed by glutathione S-transferase: MGST1, 101543479, 101543744, 101545361, 101545806, 101546243, 101546536, 101546676, 101547102, GSTM3, MGST3, MGST2, 101551022, GSTO1, 101557248, 101557519, 101557792, 101558058, 101558495, 101559037, GSTA4; prostaglandin-H2 D-isomerase / glutathione transferase: HPGDS; glutathione S-transferase kappa 1: GSTK1; glutathione S-transferase P: GSTP1, 101553725.
* 1-Nitronaphthalene-7,8-oxide => 1-Nitro-7-glutathionyl-8-hydroxy-7,8-dihydronaphthalene. 1-Nitronaphthalene-7,8-oxide + Glutathione <=> 1-Nitro-7-glutathionyl-8-hydroxy-7,8-dihydronaphthalene (R07024, EC 2.5.1.18). Catalysed by glutathione S-transferase: MGST1, 101543479, 101543744, 101545361, 101545806, 101546243, 101546536, 101546676, 101547102, GSTM3, MGST3, MGST2, 101551022, GSTO1, 101557248, 101557519, 101557792, 101558058, 101558495, 101559037, GSTA4; prostaglandin-H2 D-isomerase / glutathione transferase: HPGDS; glutathione S-transferase kappa 1: GSTK1; glutathione S-transferase P: GSTP1, 101553725.
* 1-Nitronaphthalene-5,6-oxide => 1-Nitro-5-hydroxy-6-glutathionyl-5,6-dihydronaphthalene. 1-Nitronaphthalene-5,6-oxide + Glutathione <=> 1-Nitro-5-hydroxy-6-glutathionyl-5,6-dihydronaphthalene (R07025, EC 2.5.1.18). Catalysed by glutathione S-transferase: MGST1, 101543479, 101543744, 101545361, 101545806, 101546243, 101546536, 101546676, 101547102, GSTM3, MGST3, MGST2, 101551022, GSTO1, 101557248, 101557519, 101557792, 101558058, 101558495, 101559037, GSTA4; prostaglandin-H2 D-isomerase / glutathione transferase: HPGDS; glutathione S-transferase kappa 1: GSTK1; glutathione S-transferase P: GSTP1, 101553725.
* 1-Nitronaphthalene-5,6-oxide => 1-Nitro-5-glutathionyl-6-hydroxy-5,6-dihydronaphthalene. 1-Nitronaphthalene-5,6-oxide + Glutathione <=> 1-Nitro-5-glutathionyl-6-hydroxy-5,6-dihydronaphthalene (R07026, EC 2.5.1.18). Catalysed by glutathione S-transferase: MGST1, 101543479, 101543744, 101545361, 101545806, 101546243, 101546536, 101546676, 101547102, GSTM3, MGST3, MGST2, 101551022, GSTO1, 101557248, 101557519, 101557792, 101558058, 101558495, 101559037, GSTA4; prostaglandin-H2 D-isomerase / glutathione transferase: HPGDS; glutathione S-transferase kappa 1: GSTK1; glutathione S-transferase P: GSTP1, 101553725.
* 1-Nitronaphthalene-5,6-oxide => 1-Nitro-5,6-dihydroxy-dihydronaphthalene. 1-Nitronaphthalene-5,6-oxide + H2O <=> 1-Nitro-5,6-dihydroxy-dihydronaphthalene (R07027, EC 3.3.2.9). Catalysed by microsomal epoxide hydrolase: EPHX1.
* 1-Nitronaphthalene => 1-Nitronaphthalene-5,6-oxide + 1-Nitronaphthalene-7,8-oxide. 1-Nitronaphthalene + NADPH + Oxygen + H+ <=> 1-Nitronaphthalene-5,6-oxide + NADP+ + H2O (R07022, EC 1.14.14.1). Catalysed by cytochrome P450 family 1 subfamily A1: 101550604; cytochrome P450 family 1 subfamily A2: 101544097.
* Bromobenzene-3,4-oxide => 3,4-Dihydro-3-hydroxy-4-S-glutathionyl bromobenzene. Bromobenzene-3,4-oxide + Glutathione <=> 3,4-Dihydro-3-hydroxy-4-S-glutathionyl bromobenzene (R07069, EC 2.5.1.18). Catalysed by glutathione S-transferase: MGST1, 101543479, 101543744, 101545361, 101545806, 101546243, 101546536, 101546676, 101547102, GSTM3, MGST3, MGST2, 101551022, GSTO1, 101557248, 101557519, 101557792, 101558058, 101558495, 101559037, GSTA4; prostaglandin-H2 D-isomerase / glutathione transferase: HPGDS; glutathione S-transferase kappa 1: GSTK1; glutathione S-transferase P: GSTP1, 101553725.
* Bromobenzene-3,4-oxide => Bromobenzene-3,4-dihydrodiol. Bromobenzene-3,4-oxide + H2O <=> Bromobenzene-3,4-dihydrodiol (R07071, EC 3.3.2.9). Catalysed by microsomal epoxide hydrolase: EPHX1.
* Bromobenzene-2,3-oxide => 2,3-Dihydro-2-S-glutathionyl-3-hydroxy bromobenzene. Bromobenzene-2,3-oxide + Glutathione <=> 2,3-Dihydro-2-S-glutathionyl-3-hydroxy bromobenzene (R07070, EC 2.5.1.18). Catalysed by glutathione S-transferase: MGST1, 101543479, 101543744, 101545361, 101545806, 101546243, 101546536, 101546676, 101547102, GSTM3, MGST3, MGST2, 101551022, GSTO1, 101557248, 101557519, 101557792, 101558058, 101558495, 101559037, GSTA4; prostaglandin-H2 D-isomerase / glutathione transferase: HPGDS; glutathione S-transferase kappa 1: GSTK1; glutathione S-transferase P: GSTP1, 101553725.
* Bromobenzene-2,3-oxide => Bromobenzene-2,3-dihydrodiol. Bromobenzene-2,3-oxide + H2O <=> Bromobenzene-2,3-dihydrodiol (R07072, EC 3.3.2.9). Catalysed by microsomal epoxide hydrolase: EPHX1.
* Benzo[a]pyrene => Benzo[a]pyrene-4,5-oxide + Benzo[a]pyrene-9,10-oxide + Benzo[a]pyrene-7,8-oxide. Benzo[a]pyrene + NADPH + Oxygen + H+ <=> Benzo[a]pyrene-9,10-oxide + NADP+ + H2O (R07079, EC 1.14.14.1). Catalysed by cytochrome P450 family 1 subfamily A1: 101550604; cytochrome P450 family 1 subfamily B1: 101541021.
* Benzo[a]pyrene-7,8-oxide => Benzo[a]pyrene-7,8-dihydrodiol. Benzo[a]pyrene-7,8-oxide + H2O <=> Benzo[a]pyrene-7,8-dihydrodiol (R07082, EC 3.3.2.9). Catalysed by microsomal epoxide hydrolase: EPHX1.
* Benzo[a]pyrene-7,8-dihydrodiol => 7,8-Dihydro-7-hydroxy-8-S-glutathionyl-benzo[a]pyrene. Benzo[a]pyrene-7,8-dihydrodiol + Glutathione <=> 7,8-Dihydro-7-hydroxy-8-S-glutathionyl-benzo[a]pyrene + H2O (R07084, EC 2.5.1.18). Catalysed by glutathione S-transferase: MGST1, 101543479, 101543744, 101545361, 101545806, 101546243, 101546536, 101546676, 101547102, GSTM3, MGST3, MGST2, 101551022, GSTO1, 101557248, 101557519, 101557792, 101558058, 101558495, 101559037, GSTA4; prostaglandin-H2 D-isomerase / glutathione transferase: HPGDS; glutathione S-transferase kappa 1: GSTK1; glutathione S-transferase P: GSTP1, 101553725.
* Benzo[a]pyrene-7,8-dihydrodiol => Benzo[a]pyrene-7,8-dihydrodiol-9,10-oxide. Benzo[a]pyrene-7,8-dihydrodiol + NADPH + Oxygen + H+ <=> Benzo[a]pyrene-7,8-dihydrodiol-9,10-oxide + NADP+ + H2O (R07085, EC 1.14.14.1). Catalysed by cytochrome P450 family 1 subfamily A1: 101550604; cytochrome P450 family 1 subfamily B1: 101541021.
* 9-Hydroxybenzo[a]pyrene => 9-Hydroxybenzo[a]pyrene-4,5-oxide. 9-Hydroxybenzo[a]pyrene + NADPH + Oxygen + H+ <=> 9-Hydroxybenzo[a]pyrene-4,5-oxide + NADP+ + H2O (R07087, EC 1.14.14.1). Catalysed by cytochrome P450 family 1 subfamily A1: 101550604; cytochrome P450 family 1 subfamily B1: 101541021.
* Benzo[a]pyrene-4,5-oxide => 4,5-Dihydro-4-hydroxy-5-S-glutathionyl-benzo[a]pyrene. Benzo[a]pyrene-4,5-oxide + Glutathione <=> 4,5-Dihydro-4-hydroxy-5-S-glutathionyl-benzo[a]pyrene (R07083, EC 2.5.1.18). Catalysed by glutathione S-transferase: MGST1, 101543479, 101543744, 101545361, 101545806, 101546243, 101546536, 101546676, 101547102, GSTM3, MGST3, MGST2, 101551022, GSTO1, 101557248, 101557519, 101557792, 101558058, 101558495, 101559037, GSTA4; prostaglandin-H2 D-isomerase / glutathione transferase: HPGDS; glutathione S-transferase kappa 1: GSTK1; glutathione S-transferase P: GSTP1, 101553725.
* Benzo[a]pyrene => Benzo[a]pyrene-4,5-oxide + Benzo[a]pyrene-9,10-oxide + Benzo[a]pyrene-7,8-oxide. Benzo[a]pyrene + NADPH + Oxygen + H+ <=> Benzo[a]pyrene-7,8-oxide + NADP+ + H2O (R07080, EC 1.14.14.1). Catalysed by cytochrome P450 family 1 subfamily A1: 101550604; cytochrome P450 family 1 subfamily B1: 101541021.
* Benzo[a]pyrene => Benzo[a]pyrene-4,5-oxide + Benzo[a]pyrene-9,10-oxide + Benzo[a]pyrene-7,8-oxide. Benzo[a]pyrene + NADPH + Oxygen + H+ <=> Benzo[a]pyrene-4,5-oxide + NADP+ + H2O (R07081, EC 1.14.14.1). Catalysed by cytochrome P450 family 1 subfamily A1: 101550604; cytochrome P450 family 1 subfamily B1: 101541021.
* 2,2-Dichloroacetaldehyde => S-(2,2-Dichloro-1-hydroxy)ethyl glutathione. 2,2-Dichloroacetaldehyde + Glutathione <=> S-(2,2-Dichloro-1-hydroxy)ethyl glutathione (R07091, EC 2.5.1.18). Catalysed by glutathione S-transferase: MGST1, 101543479, 101543744, 101545361, 101545806, 101546243, 101546536, 101546676, 101547102, GSTM3, MGST3, MGST2, 101551022, GSTO1, 101557248, 101557519, 101557792, 101558058, 101558495, 101559037, GSTA4; prostaglandin-H2 D-isomerase / glutathione transferase: HPGDS; glutathione S-transferase kappa 1: GSTK1; glutathione S-transferase P: GSTP1, 101553725.
* 1,1-Dichloroethylene epoxide => 2-(S-Glutathionyl)acetyl chloride. 1,1-Dichloroethylene epoxide + Glutathione <=> 2-(S-Glutathionyl)acetyl chloride + Hydrochloric acid (R07092, EC 2.5.1.18). Catalysed by glutathione S-transferase: MGST1, 101543479, 101543744, 101545361, 101545806, 101546243, 101546536, 101546676, 101547102, GSTM3, MGST3, MGST2, 101551022, GSTO1, 101557248, 101557519, 101557792, 101558058, 101558495, 101559037, GSTA4; prostaglandin-H2 D-isomerase / glutathione transferase: HPGDS; glutathione S-transferase kappa 1: GSTK1; glutathione S-transferase P: GSTP1, 101553725.
* 2-(S-Glutathionyl)acetyl chloride => 2-(S-Glutathionyl)acetyl glutathione. 2-(S-Glutathionyl)acetyl chloride + Glutathione <=> 2-(S-Glutathionyl)acetyl glutathione + Hydrochloric acid (R07094, EC 2.5.1.18). Catalysed by glutathione S-transferase: MGST1, 101543479, 101543744, 101545361, 101545806, 101546243, 101546536, 101546676, 101547102, GSTM3, MGST3, MGST2, 101551022, GSTO1, 101557248, 101557519, 101557792, 101558058, 101558495, 101559037, GSTA4; prostaglandin-H2 D-isomerase / glutathione transferase: HPGDS; glutathione S-transferase kappa 1: GSTK1; glutathione S-transferase P: GSTP1, 101553725.
* Chloroacetyl chloride => S-(2-Chloroacetyl)glutathione. Chloroacetyl chloride + Glutathione <=> S-(2-Chloroacetyl)glutathione + Hydrochloric acid (R07093, EC 2.5.1.18). Catalysed by glutathione S-transferase: MGST1, 101543479, 101543744, 101545361, 101545806, 101546243, 101546536, 101546676, 101547102, GSTM3, MGST3, MGST2, 101551022, GSTO1, 101557248, 101557519, 101557792, 101558058, 101558495, 101559037, GSTA4; prostaglandin-H2 D-isomerase / glutathione transferase: HPGDS; glutathione S-transferase kappa 1: GSTK1; glutathione S-transferase P: GSTP1, 101553725.
* Trichloroethene => TCE epoxide. Trichloroethene + NADPH + Oxygen + H+ <=> TCE epoxide + NADP+ + H2O (R07098, EC 1.14.14.1). Catalysed by cytochrome P450 family 1 subfamily A1: 101550604; cytochrome P450 family 1 subfamily A2: 101544097.
* Trichloroethene <=> Chloral. Trichloroethene + NADPH + Oxygen + H+ <=> Chloral + NADP+ + H2O (R07099, EC 1.14.14.1). Catalysed by cytochrome P450 family 1 subfamily A1: 101550604; cytochrome P450 family 1 subfamily A2: 101544097.
* Chloral hydrate => Trichloroethanol. Chloral hydrate + NADH + H+ <=> Trichloroethanol + NAD+ + H2O (R07105, EC 1.1.1.1). Catalysed by S-(hydroxymethyl)glutathione dehydrogenase / alcohol dehydrogenase: 101545606; alcohol dehydrogenase 1/7: ADH1C (101554423), ADH7 (101554687).
* Trichloroethanol <=> Trichloroethanol glucuronide. Trichloroethanol + UDP-glucuronate <=> Trichloroethanol glucuronide + UDP (R07106, EC 2.4.1.17). Catalysed by glucuronosyltransferase: 101553431, 101553693, 101553956, 101554227, 101554369, 101554483, 101554749, UGT1A1 (101555017), 101555444, 101555962, UGT2A2 (101556769), 101557762.
* Trichloroethene => S-(1,2-Dichlorovinyl)glutathione. Trichloroethene + Glutathione <=> S-(1,2-Dichlorovinyl)glutathione + Hydrochloric acid (R07100, EC 2.5.1.18). Catalysed by glutathione S-transferase: MGST1, 101543479, 101543744, 101545361, 101545806, 101546243, 101546536, 101546676, 101547102, GSTM3, MGST3, MGST2, 101551022, GSTO1, 101557248, 101557519, 101557792, 101558058, 101558495, 101559037, GSTA4; prostaglandin-H2 D-isomerase / glutathione transferase: HPGDS; glutathione S-transferase kappa 1: GSTK1; glutathione S-transferase P: GSTP1, 101553725.
* 2-Bromoacetaldehyde => S-(Formylmethyl)glutathione. 2-Bromoacetaldehyde + Glutathione <=> S-(Formylmethyl)glutathione + Hydrobromic acid (R07116, EC 2.5.1.18). Catalysed by glutathione S-transferase: MGST1, 101543479, 101543744, 101545361, 101545806, 101546243, 101546536, 101546676, 101547102, GSTM3, MGST3, MGST2, 101551022, GSTO1, 101557248, 101557519, 101557792, 101558058, 101558495, 101559037, GSTA4; prostaglandin-H2 D-isomerase / glutathione transferase: HPGDS; glutathione S-transferase kappa 1: GSTK1; glutathione S-transferase P: GSTP1, 101553725.
* 1,2-Dibromoethane => Glutathione episulfonium ion. 1,2-Dibromoethane + Glutathione + H+ <=> Glutathione episulfonium ion + 2 Hydrobromic acid (R07113, EC 2.5.1.18). Catalysed by glutathione S-transferase: MGST1, 101543479, 101543744, 101545361, 101545806, 101546243, 101546536, 101546676, 101547102, GSTM3, MGST3, MGST2, 101551022, GSTO1, 101557248, 101557519, 101557792, 101558058, 101558495, 101559037, GSTA4; prostaglandin-H2 D-isomerase / glutathione transferase: HPGDS; glutathione S-transferase kappa 1: GSTK1; glutathione S-transferase P: GSTP1, 101553725.
* Aflatoxin B1 => Aflatoxin M1. Aflatoxin B1 + Oxygen + NADPH + H+ <=> Aflatoxin M1 + H2O + NADP+ (R09405, EC 1.14.14.1). Catalysed by cytochrome P450 family 1 subfamily A2: 101544097.
* Aflatoxin B1 => Aflatoxin B1-endo-8,9-epoxide. Aflatoxin B1 + Oxygen + NADPH + H+ <=> Aflatoxin B1-endo-8,9-epoxide + H2O + NADP+ (R09407, EC 1.14.14.1). Catalysed by cytochrome P450 family 1 subfamily A2: 101544097.
* Aflatoxin B1 => Aflatoxin B1-exo-8,9-epoxide. Aflatoxin B1 + Oxygen + NADPH + H+ <=> Aflatoxin B1-exo-8,9-epoxide + H2O + NADP+ (R09408, EC 1.14.14.1). Catalysed by cytochrome P450 family 1 subfamily A2: 101544097.
* Aflatoxin B1-exo-8,9-epoxide => Aflatoxin B1exo-8,9-epoxide-GSH. Aflatoxin B1-exo-8,9-epoxide + Glutathione <=> Aflatoxin B1exo-8,9-epoxide-GSH (R09409, EC 2.5.1.18). Catalysed by glutathione S-transferase: MGST1, 101543479, 101543744, 101545361, 101545806, 101546243, 101546536, 101546676, 101547102, GSTM3, MGST3, MGST2, 101551022, GSTO1, 101557248, 101557519, 101557792, 101558058, 101558495, 101559037, GSTA4; prostaglandin-H2 D-isomerase / glutathione transferase: HPGDS; glutathione S-transferase kappa 1: GSTK1; glutathione S-transferase P: GSTP1, 101553725.
* Aflatoxin B1-exo-8,9-epoxide => Aflatoxin B1 diol. Aflatoxin B1-exo-8,9-epoxide + H2O <=> Aflatoxin B1 diol (R09410, EC 3.3.2.9). Catalysed by microsomal epoxide hydrolase: EPHX1.
* Aflatoxin B1 dialdehyde <=> 1,2,3,4-Tetrahydro-alpha,7-dihydroxy-beta-(hydroxymethyl)-9-methoxy-3,4-dioxocyclopenta[c][1]benzopyran-6-propanal (R09412). Catalysed by aflatoxin B1 aldehyde reductase: AKR7A2 (101557679).
* 1,2,3,4-Tetrahydro-alpha,7-dihydroxy-beta-(hydroxymethyl)-9-methoxy-3,4-dioxocyclopenta[c][1]benzopyran-6-propanal <=> 6-[2,3-Dihydroxy-1-(hydroxymethyl)propyl]-1,2-dihydro-7-hydroxy-9-methoxy-cyclopenta[c][1]benzopyran-3,4-dione (R09414). Catalysed by aflatoxin B1 aldehyde reductase: AKR7A2.
* Aflatoxin B1 dialdehyde <=> alpha-(1,2-Dihydroxyethyl)-1,2,3,4-tetrahydro-7-hydroxy-9-methoxy-3,4-dioxocyclopenta[c][1]benzopyran-6-acetaldehyde (R09413). Catalysed by aflatoxin B1 aldehyde reductase: AKR7A2.
* alpha-(1,2-Dihydroxyethyl)-1,2,3,4-tetrahydro-7-hydroxy-9-methoxy-3,4-dioxocyclopenta[c][1]benzopyran-6-acetaldehyde <=> 6-[2,3-Dihydroxy-1-(hydroxymethyl)propyl]-1,2-dihydro-7-hydroxy-9-methoxy-cyclopenta[c][1]benzopyran-3,4-dione (R09415). Catalysed by aflatoxin B1 aldehyde reductase: AKR7A2.
* 7,12-Dimethylbenz[a]anthracene => 1a,11b-Dihydro-4,9-dimethylbenz[a]anthra[3,4-b]oxirene. 7,12-Dimethylbenz[a]anthracene + Oxygen + NADPH + H+ <=> 1a,11b-Dihydro-4,9-dimethylbenz[a]anthra[3,4-b]oxirene + H2O + NADP+ (R09416, EC 1.14.14.1). Catalysed by cytochrome P450 family 1 subfamily B1: 101541021.
* 1a,11b-Dihydro-4,9-dimethylbenz[a]anthra[3,4-b]oxirene => trans-3,4-Dihydro-3,4-dihydroxy-7,12-dimethylbenz[a]anthracene. 1a,11b-Dihydro-4,9-dimethylbenz[a]anthra[3,4-b]oxirene + H2O <=> trans-3,4-Dihydro-3,4-dihydroxy-7,12-dimethylbenz[a]anthracene (R09417, EC 3.3.2.9). Catalysed by microsomal epoxide hydrolase: EPHX1.
* trans-3,4-Dihydro-3,4-dihydroxy-7,12-dimethylbenz[a]anthracene => (1aalpha,2beta,3alpha,11calpha)-1a,2,3,11c-Tetrahydro-6,11-dimethylbenzo[6,7]phenanthro[3,4-b]oxirene-2,3-diol. trans-3,4-Dihydro-3,4-dihydroxy-7,12-dimethylbenz[a]anthracene + Oxygen + NADPH + H+ <=> (1aalpha,2beta,3alpha,11calpha)-1a,2,3,11c-Tetrahydro-6,11-dimethylbenzo[6,7]phenanthro[3,4-b]oxirene-2,3-diol + H2O + NADP+ (R09418, EC 1.14.14.1). Catalysed by cytochrome P450 family 1 subfamily A1: 101550604; cytochrome P450 family 1 subfamily B1: 101541021.
* 4-(N-Nitrosomethylamino)-1-(3-pyridyl)-1-butanone => 4-(Methylnitrosamino)-1-(3-pyridyl)-1-butanol. 4-(N-Nitrosomethylamino)-1-(3-pyridyl)-1-butanone + NADPH + H+ <=> 4-(Methylnitrosamino)-1-(3-pyridyl)-1-butanol + NADP+ (R09420, EC 1.1.1.146, 1.1.1.184). Catalysed by carbonyl reductase 1: CBR1 (101540843); carbonyl reductase 2: 101537251; carbonyl reductase 3: CBR3 (101540577); corticosteroid 11-beta-dehydrogenase isozyme 1: HSD11B1 (101550878).
* Links 4-(Methylnitrosamino)-1-(3-pyridyl)-1-butanol and 4-(Methylnitrosamino)-1-(3-pyridyl)-1-butanol glucuronide. 4-(Methylnitrosamino)-1-(3-pyridyl)-1-butanol + UDP-glucuronate <=> 4-(Methylnitrosamino)-1-(3-pyridyl)-1-butanol glucuronide + UDP (R09426, EC 2.4.1.17). Catalysed by glucuronosyltransferase: 101553431, 101553693, 101553956, 101554227, 101554369, 101554483, 101554749, UGT1A1, 101555444, 101555962, UGT2A2, 101557762.
* Links 4-(Methylnitrosamino)-1-(3-pyridyl)-1-butanol and NNAL-N-glucuronide. 4-(Methylnitrosamino)-1-(3-pyridyl)-1-butanol + UDP-glucuronate <=> NNAL-N-glucuronide + UDP (R09427, EC 2.4.1.17). Catalysed by glucuronosyltransferase: 101553431, 101553693, 101553956, 101554227, 101554369, 101554483, 101554749, UGT1A1, 101555444, 101555962, UGT2A2, 101557762.
* 4-(N-Nitrosomethylamino)-1-(3-pyridyl)-1-butanone => 4-Hydroxy-4-(methylnitrosoamino)-1-(3-pyridinyl)-1-butanone. 4-(N-Nitrosomethylamino)-1-(3-pyridyl)-1-butanone + Oxygen + NADPH + H+ <=> 4-Hydroxy-4-(methylnitrosoamino)-1-(3-pyridinyl)-1-butanone + H2O + NADP+ (R09423, EC 1.14.14.1). Catalysed by cytochrome P450 family 1 subfamily A1: 101550604.
* 7-Hydroxymethyl-12-methylbenz[a]anthracene => 7-Hydroxymethyl-12-methylbenz[a]anthracene sulfate. 7-Hydroxymethyl-12-methylbenz[a]anthracene + 3'-Phosphoadenylyl sulfate <=> 7-Hydroxymethyl-12-methylbenz[a]anthracene sulfate + Adenosine 3',5'-bisphosphate (R09444, EC 2.8.2.14). Catalysed by bile-salt sulfotransferase: 101553298.
* 7,12-Dimethylbenz[a]anthracene => 7,12-Dimethylbenz[a]anthracene 5,6-oxide. 7,12-Dimethylbenz[a]anthracene + Oxygen + NADPH + H+ <=> 7,12-Dimethylbenz[a]anthracene 5,6-oxide + H2O + NADP+ (R09442, EC 1.14.14.1). Catalysed by cytochrome P450 family 1 subfamily A1: 101550604; cytochrome P450 family 1 subfamily B1: 101541021.
* 7,12-Dimethylbenz[a]anthracene 5,6-oxide => trans-5,6-Dihydro-5,6-dihydroxy-7,12-dimethylbenz[a]anthracene. 7,12-Dimethylbenz[a]anthracene 5,6-oxide + H2O <=> trans-5,6-Dihydro-5,6-dihydroxy-7,12-dimethylbenz[a]anthracene (R09443, EC 3.3.2.9). Catalysed by microsomal epoxide hydrolase: EPHX1.

Name of this pathway: Metabolism of xenobiotics by cytochrome P450 - Sorex araneus (European shrew)
KEGG pathway sara00980
Class: Metabolism > Xenobiotics biodegradation and metabolism
